Pathway: Lysine biosynthesis - Mycetohabitans endofungorum B60
KEGG pathway menf00300
Organism: Mycetohabitans endofungorum B60
Projected from a reference pathway through KEGG orthologs, so not all of it need apply to this organism.
Only part of this genome's gene assignments is listed here.
Class: Metabolism > Amino acid metabolism

Reactions
(2S,4S)-4-Hydroxy-2,3,4,5-tetrahydrodipicolinate => 2,3,4,5-Tetrahydrodipicolinate. 2,3,4,5-Tetrahydrodipicolinate + NAD+ + H2O <=> (2S,4S)-4-Hydroxy-2,3,4,5-tetrahydrodipicolinate + NADH + H+ (R04198, EC 1.17.1.8). Catalysed by 4-hydroxy-tetrahydrodipicolinate reductase: dapB (IHE33_02590).
(2S,4S)-4-Hydroxy-2,3,4,5-tetrahydrodipicolinate => 2,3,4,5-Tetrahydrodipicolinate. 2,3,4,5-Tetrahydrodipicolinate + NADP+ + H2O <=> (2S,4S)-4-Hydroxy-2,3,4,5-tetrahydrodipicolinate + NADPH + H+ (R04199, EC 1.17.1.8). Catalysed by 4-hydroxy-tetrahydrodipicolinate reductase: dapB.
LL-2,6-Diaminoheptanedioate <=> meso-2,6-Diaminoheptanedioate (R02735, EC 5.1.1.7). Catalysed by diaminopimelate epimerase: dapF (IHE33_11705).
2,3,4,5-Tetrahydrodipicolinate => N-Succinyl-2-L-amino-6-oxoheptanedioate. Succinyl-CoA + 2,3,4,5-Tetrahydrodipicolinate + H2O <=> CoA + N-Succinyl-2-L-amino-6-oxoheptanedioate (R04365, EC 2.3.1.117). Catalysed by 2,3,4,5-tetrahydropyridine-2,6-dicarboxylate N-succinyltransferase: dapD (IHE33_06105).
N-Succinyl-2-L-amino-6-oxoheptanedioate <=> N-Succinyl-LL-2,6-diaminoheptanedioate. N-Succinyl-LL-2,6-diaminoheptanedioate + 2-Oxoglutarate <=> N-Succinyl-2-L-amino-6-oxoheptanedioate + L-Glutamate (R04475, EC 2.6.1.17). Catalysed by acetylornithine/N-succinyldiaminopimelate aminotransferase: IHE33_03260.
UDP-N-acetylmuramoyl-L-alanyl-gamma-D-glutamyl-meso-2,6-diaminopimelate => UDP-N-acetylmuramoyl-L-alanyl-D-glutamyl-6-carboxy-L-lysyl-D-alanyl-D-alanine. ATP + UDP-N-acetylmuramoyl-L-alanyl-gamma-D-glutamyl-meso-2,6-diaminopimelate + D-Alanyl-D-alanine <=> ADP + Orthophosphate + UDP-N-acetylmuramoyl-L-alanyl-D-glutamyl-6-carboxy-L-lysyl-D-alanyl-D-alanine (R04617, EC 6.3.2.10). Catalysed by UDP-N-acetylmuramoyl-tripeptide--D-alanyl-D-alanine ligase: murF (IHE33_02245).
